# Cellular respiration > oxidative phosphorylation > cytochrome c reductase complex > component QCR8

Organism: Eragrostis curvula
Source: MapMan bin assignment (PLAZA 5.0)

Genes assigned to this bin (2):
- EJB05_51830
- EJB05_52168

Identifier: 2.4.3.7
Parent bin: Cellular respiration > oxidative phosphorylation > cytochrome c reductase complex
